# Cell cycle organisation > mitosis and meiosis > meiotic recombination > meiotic crossover > RTR Holliday junction dissolution complex > non-catalytic accessory component RMI2

Organism: Trochodendron aralioides
Source: MapMan bin assignment (PLAZA 5.0)

Genes assigned to this bin (1):
- TAR369G0714

Identifier: 13.3.5.5.3.4
Parent bin: Cell cycle organisation > mitosis and meiosis > meiotic recombination > meiotic crossover > RTR Holliday junction dissolution complex
